Pathway: Sulfur metabolism - Gilliamella apis
KEGG pathway gaq00920
Organism: Gilliamella apis (Prokaryotes > Bacteria > other Gammaproteobacteria > Gilliamella)
Projected from a reference pathway through KEGG orthologs, so not all of it need apply to this organism.
Class: Metabolism > Energy metabolism

Cysteine biosynthesis, serine => cysteine (module M00021, complete in this genome)
Step 1: L-Serine => O-Acetyl-L-serine. L-Serine + Acetyl-CoA <=> O-Acetyl-L-serine + CoA (R00586, EC 2.3.1.30). Catalysed by serine O-acetyltransferase: cysE (RAM11_01955).
Step 2: O-Acetyl-L-serine + Hydrogen sulfide => L-Cysteine. O-Acetyl-L-serine + Hydrogen sulfide <=> L-Cysteine + Acetate (R00897, EC 2.5.1.47). Catalysed by cysteine synthase: cysK (RAM11_06200).

Further reactions
* O-Succinyl-L-homoserine + Hydrogen sulfide => Succinate + L-Homocysteine. O-Succinyl-L-homoserine + Hydrogen sulfide <=> L-Homocysteine + Succinate (R01288, EC 2.5.1.48). Catalysed by cystathionine gamma-synthase: metB (RAM11_03885).
* Dimethyl sulfoxide => Dimethyl sulfide. Dimethyl sulfide + Menaquinone + H2O <=> Dimethyl sulfoxide + Menaquinol (R09501, EC 1.8.5.3). Catalysed by anaerobic dimethyl sulfoxide reductase subunit A: RAM11_02110; anaerobic dimethyl sulfoxide reductase subunit B: RAM11_02115; anaerobic dimethyl sulfoxide reductase subunit C: RAM11_02120.
* L-Homoserine => O-Succinyl-L-homoserine. Succinyl-CoA + L-Homoserine <=> CoA + O-Succinyl-L-homoserine (R01777, EC 2.3.1.46). Catalysed by homoserine O-acetyltransferase/O-succinyltransferase: RAM11_06995; homoserine O-succinyltransferase/O-acetyltransferase: metA (RAM11_02390).

Modules complete in this genome
* Cysteine biosynthesis, serine => cysteine (M00021)
